One subsystem of EMBL GEMs Thermaerobacter marianensis DSM 12885, a genome-scale metabolic model of Thermaerobacter marianensis DSM 12885: 3 reactions and 5 genes.
The model file names no subsystems; reactions are grouped by the subsystem or pathway that their identifiers have in BiGG, VMH, KEGG or MetaCyc, so a group may be only a fragment of its pathway.

1. 2-oxoglutarate synthase (rev), EC 1.2.7.3
   2-Oxoglutarate + CoA + H+ + Oxidized ferredoxin -> CO2 + Succinyl-CoA + Reduced ferredoxin  (cytosol)
   Genes: WP_013495849.1 and WP_013495850.1

2. Pyruvate carboxylase, EC 6.4.1.1
   ATP + Bicarbonate + Pyruvate -> ADP + H+ + Oxaloacetate + Phosphate  (cytosol)
   Genes: WP_042501738.1 or WP_083816802.1

3. Pyruvate dehydrogenase (dihydrolipoamide dehydrogenase) reversible, EC 1.8.1.4
   NAD+ + Dihydrolipoamide -> H+ + NADH + Lipoamide  (cytosol)
   Genes: WP_013496080.1

Genes: WP_013495849.1, WP_013495850.1, WP_042501738.1, WP_083816802.1, WP_013496080.1

Subsystem: TCA cycle